Complement and coagulation cascades - Myotis daubentonii (Daubenton's bat)
KEGG pathway mdt04610
Organism: Myotis daubentonii (Daubenton's bat) (Eukaryotes > Animals > Mammals > Chiroptera)
Genes are placed on KEGG's reference pathway by orthology. The organism may not use every step.
Class: Organismal Systems > Immune system

Interactions and regulation (reference wiring, genes placed by orthology):
- Key: -> activation, -| inhibition, => induced expression, =| repressed expression, --- binding, -+- dissociation, ..> indirect effect, -/- lost interaction, ... state change.
- F7 -> Coagulation factor VIIa
- 132235107 [C3]/132235108 [C3] -> Complement C3(H2O)
- the complex of Complement C3(H2O) + CFD -> Complement C3(H2O)/Complement factor Bb
- Complement C3(H2O)/Complement factor Bb -> 132235107 [C3]/132235108 [C3]
- 132235107 [C3]/132235108 [C3] -> Complement component 3b
- SERPINC1/SERPINA5 -| Coagulation factor IXa
- the complex of Coagulation factor IXa + Coagulation factor VIIIa -> F10/132228556 [F10]
- F10/132228556 [F10] -> Coagulation factor Xa
- the complex of VWF + F8 -> Coagulation factor VIIIa
- SERPINC1/SERPING1 -| Coagulation factor XIa; Coagulation factor XIIa; Plasma kallikrein
- Coagulation factor XIIa -> 132226813 [KLKB1]
- 132226813 [KLKB1] -> Plasma kallikrein
- Plasma kallikrein -> F12; PLG
- F12 -> Coagulation factor XIIa
- PLG -> Plasmin
- Plasmin -> 132235107 [C3]/132235108 [C3]; C5
- 132235107 [C3]/132235108 [C3] -> C3a anaphylatoxin
- C3a anaphylatoxin -> C3AR1
- C5 -> Complement component 5b; C5a anaphylatoxin
- C5a anaphylatoxin -> C5AR1
- Coagulation factor XIa -> F9
- F9 -> Coagulation factor IXa
- Bradykinin -> BDKRB1/BDKRB2
- SERPING1 -| C1QA group (C1QA, C1QB, C1QC, C1R, C1S); the complex of MBL2/132214772 [MBL] + MASP1/MASP2
- C1QA group -> C4A; C2
- C4A -> Complement component 4b/Complement component 2a
- Complement component 4b/Complement component 2a -> 132235107 [C3]/132235108 [C3]
- C2 -> Complement component 4b/Complement component 2a
- the complex of MBL2/132214772 [MBL] + MASP1/MASP2 -> C4A; C2
- CFD -> the complex of Complement C3(H2O) + CFB
- 132238786 [TFPI] -| Coagulation factor VIIa; Coagulation factor Xa
- the complex of F3 + Coagulation factor VIIa -> F10/132228556 [F10]
- the complex of Coagulation factor Xa + Coagulation factor Va -> F2
- F2 -> Thrombin
- Thrombin -> FGA/FGB/FGG; F13A1/F13B; F2R; F2RL2/F2RL3; CPB2; 132235107 [C3]/132235108 [C3]; C5
- F13A1/F13B -> Coagulation factor XIIIa
- CPB2 -| Plasmin
- FGA/FGB/FGG -> Fibrin
- F5 -> Coagulation factor Va
- SERPINA5 -| APC
- APC -| SERPINE1 group (SERPINE1, SERPINB2, SERPINA5, SERPINE2)
- APC -> F2R
- SERPINE1 group -| PLAT; PLAU
- PLAU -> PLG; PLAUR
- PLAT -> PLG
- the complex of Complement component 3b + CFD -> Complement component 3b/Complement factor Bb
- Complement component 3b/Complement factor Bb -> 132235107 [C3]/132235108 [C3]
- CFD -> the complex of Complement component 3b + CFB
- SERPINC1/SERPINA5 -| Coagulation factor Xa
- the complex of Thrombin + THBD + PROCR -> PROC
- PROC -> APC
- the complex of APC + PROS1 -| Coagulation factor Va; Coagulation factor VIIIa
- SERPINA1/SERPING1/132229178 [SERPINA1] -| PLAU
- the complex of C4BPA group (C4BPA, 132211820 [CD46], 132221094 [CD46], 132221249 [CD46]) + CFI -> Complement component 4b
- Complement component 4b/Complement component 2a/Complement component 3b -> C5
- Complement component 3b/Complement factor Bb -> C5
- the complex of CFI + CR1 group (CR1, 132211820 [CD46], 132221094 [CD46], 132221249 [CD46]) -> Complement component 3b
- Complement component 3b -> VSIG4; CR1
- SERPINC1 group (SERPINC1, SERPINA5, SERPIND1, SERPINE2) -| Thrombin
- SERPINA1 group (SERPINA1, SERPINE2, SERPING1, 132229178 [SERPINA1]) -| Plasmin
- 132241282 [CD59]/132241283 [CD59] -| Complement component 5b
- the complex of CFI + CR1 -> Complement iC3b
- Complement iC3b -> VSIG4; CR1; CR2/132221245 [CR2]; ITGB2/132232699 [ITGAM]/132232700 [ITGAM]; ITGAX/ITGB2
- Complement component 3d -> CR2/132221245 [CR2]
- CLU -| Complement component 5b
- VTN -| the complex of C6 group (C6, C7, C8A, C8B, C8G, C9) + Complement component 5b

Genes:
- CPB2 (132228302): carboxypeptidase B2 [K01300; EC 3.4.17.20]
- F2 (132241215): prothrombin [K01313; EC 3.4.21.5]
- F10 (132228555): coagulation factor X [K01314; EC 3.4.21.6]
- 132228556: coagulation factor X [K01314; EC 3.4.21.6]
- PLG (132236717): plasminogen [K01315; EC 3.4.21.7]
- F7 (132228554): coagulation factor VII [K01320; EC 3.4.21.21]
- F9 (132225072): coagulation factor IX (Christmas factor) [K01321; EC 3.4.21.22]
- 132226813: plasma kallikrein-like [K01324; EC 3.4.21.34]
- F12 (132235574): coagulation factor XII (Hageman factor) [K01328; EC 3.4.21.38]
- C1R (132227228): complement component 1, r subcomponent [K01330; EC 3.4.21.41]
- C1S (132227227): complement component 1, s subcomponent [K01331; EC 3.4.21.42]
- C2 (132237688): complement component 2 [K01332; EC 3.4.21.43]
- CFI (132214790): complement factor I [K01333; EC 3.4.21.45]
- CFD (132235297): complement factor D [K01334; EC 3.4.21.46]
- CFB (132237690): complement factor B [K01335; EC 3.4.21.47]
- PLAT (132228606): tissue plasminogen activator [K01343; EC 3.4.21.68]
- PROC (132238738): protein C (activated) [K01344; EC 3.4.21.69]
- PLAU (132214810): urokinase-type plasminogen activator isoform X1 [K01348; EC 3.4.21.73]
- F8 (132224424): coagulation factor VIII [K03899]
- VWF (132227175): von Willebrand factor [K03900]
- F3 (132230776): coagulation factor III (tissue factor) [K03901]
- F5 (132221291): coagulation factor V (labile factor) [K03902]
- FGA (132236135): fibrinogen alpha chain [K03903]
- FGB (132235449): fibrinogen beta chain [K03904]
- FGG (132235448): fibrinogen gamma chain isoform X1 [K03905]
- F13B (132222547): coagulation factor XIII B polypeptide [K03906]
- THBD (132239294): thrombomodulin [K03907]
- PROS1 (132230490): protein S [K03908]
- 132238786: tissue factor pathway inhibitor-like [K03909]
- SERPINC1 (132220946): antithrombin III [K03911]
- SERPIND1 (132222129): heparin cofactor II [K03912]
- SERPINA5 (132229114): protein C inhibitor [K03913]
- F2R (132233511): proteinase-activated receptor 1 isoform X1 [K03914]
- BDKRB1 (132229331): bradykinin receptor B1 [K03915]
- BDKRB2 (132229313): bradykinin receptor B2 [K03916]
- F13A1 (132230689): coagulation factor XIII A1 polypeptide [K03917; EC 2.3.2.13]
- SERPINE1 (132233243): plasminogen activator inhibitor 1 [K03982]
- SERPINA1 (132229170): alpha-1-antitrypsin [K03984]
- 132229178: alpha-1-antitrypsin [K03984]
- PLAUR (132216781): plasminogen activator, urokinase receptor [K03985]
- C1QA (132231556): complement C1q subcomponent subunit A [K03986]
- C1QB (132231554): complement C1q subcomponent subunit B [K03987]
- C1QC (132231555): complement C1q subcomponent subunit C [K03988]
- C4A (132237681): complement component 4 [K03989]
- 132235107: complement C3-like isoform X1 [K03990]
- 132235108: complement C3-like [K03990]
- 132214772: mannose-binding lectin [K03991]
- MBL2 (132214954): mannose-binding lectin [K03991]
- MASP1 (132230214): mannan-binding lectin serine protease 1 [K03992; EC 3.4.21.-]
- MASP2 (132231692): mannan-binding lectin serine protease 2 [K03993; EC 3.4.21.104]
- C5 (132212318): complement component 5 [K03994]
- C6 (132233729): complement component 6 [K03995]
- C7 (132233731): complement component 7 [K03996]
- C8A (132231021): complement component 8 subunit alpha [K03997]
- C8B (132231020): complement component 8 subunit beta [K03998]
- C8G (132212631): complement component 8 subunit gamma [K03999]
- C9 (132233738): complement component 9 [K04000]
- SERPING1 (132241155): C1 inhibitor [K04001]
- C4BPA (132220982): complement component 4 binding protein alpha [K04002]
- CD55 (132221024): complement decay-accelerating factor isoform X1 [K04006]
- 132211820: LOW QUALITY PROTEIN: membrane cofactor protein-like [K04007]
- 132221094: membrane cofactor protein-like [K04007]
- 132221249: membrane cofactor protein-like [K04007]
- 132241282: CD59 antigen [K04008]
- 132241283: CD59 antigen [K04008]
- C3AR1 (132227242): C3a anaphylatoxin chemotactic receptor [K04009]
- C5AR1 (132216670): C5a anaphylatoxin chemotactic receptor 1 [K04010]
- CR1 (132221243): complement receptor type 1 isoform X1 [K04011]
- CR2 (132221244): complement receptor type 2 isoform X1 [K04012]
- 132221245: complement receptor type 2 [K04012]
- F2RL2 (132233513): coagulation factor II (thrombin) receptor-like 2 [K04235]
- F2RL3 (132234863): proteinase-activated receptor 4 [K04236]
- VTN (132218317): vitronectin [K06251]
- 132232699: integrin alpha M [K06461]
- 132232700: integrin alpha M [K06461]
- ITGAX (132232698): integrin alpha X [K06462]
- ITGB2 (132229971): integrin beta-2 isoform X1 [K06464]
- PROCR (132239550): protein C receptor, endothelial (EPCR) [K06557]
- SERPINE2 (132238288): glia-derived nexin [K16643]
- CLU (132235337): clusterin [K17252]
- SERPINB2 (132239669): plasminogen activator inhibitor 2 isoform X1 [K19821]
- VSIG4 (132223940): V-set and immunoglobulin domain-containing protein 4 [K19822]
- 132222549: complement factor H-related protein 4 [K23816]
- ADTRP (132230725): androgen-dependent TFPI-regulating protein [K29010]
